# Photosynthesis > photophosphorylation > photosystem I > assembly and maintenance > assembly factor (PSA3)

Organism: Arabidopsis thaliana
Source: MapMan bin assignment (MapMan store resource 532)

Genes assigned to this bin (1):
- PDE329 (calcium homeostasis regulator)

Identifier: 1.1.4.3.8
Parent bin: Photosynthesis > photophosphorylation > photosystem I > assembly and maintenance
